Organism: Cannabis sativa
Source: PlantRegMap
Method: promoter scan with the factor's binding motif, no further support

Genes with the motif in their promoter (504):
PK04457.1, PK03058.1_9, PK00876.8, PK11506.1, PK19290.1, PK07912.1_3, PK26628.1, PK15229.1, PK07002.1, PK22736.2_2, PK14001.1_3, PK15054.1, PK12552.1_2, PK24663.2, PK20333.1, PK00260.1_86, PK11572.1_2, PK17717.1_2, PK25834.1_31, PK21408.1, PK00023.1, PK06724.1, PK07795.1, PK03312.1, PK23306.1_2,
PK11908.11, PK20464.1, PK23746.1, PK21114.1_3, PK28092.1_7, PK22028.1_2, PK04300.1_3, PK03312.1_3, PK21377.1_5, PK13106.1_3, PK03355.2_2, PK22029.1, PK20861.1, PK14403.1, PK10530.1, PK10292.2, PK11859.1_2, PK17611.1, PK18027.1_6, PK00478.1_3, PK26997.1, PK25268.1, PK04637.3_2, PK09408.2_2, PK23457.1,
PK14581.1, PK02817.1_3, PK09085.1_2, PK04595.2_5, PK25834.1_40, PK10972.1_2, PK02987.2_114, PK08661.1, PK16181.1, PK16250.4_4, PK21881.2_2, PK17428.1_26, PK01100.4_2, PK22895.1, PK00744.1, PK06683.1, PK10291.8, PK18553.1, PK18290.1_2, PK12268.1_2, PK02102.1_2, PK23510.1_2, PK17369.1_65, PK03743.1, PK03037.1,
PK26020.1_2, PK23844.1_2, PK23306.1, PK09522.1, PK10359.1_3, PK12427.1_6, PK03262.1_2, PK24747.1, PK03262.1, PK20967.1_2, PK18985.1_2, PK03566.1, PK17985.2, PK10526.1, PK17212.1, PK01178.2, PK22088.1_14, PK11908.13, PK04748.4, PK09726.1_2, PK04583.2, PK28739.1, PK17185.3, PK01894.1_5, PK11977.2,
PK12671.1, PK11997.1, PK04748.5_2, PK25834.1_76, PK26815.1, PK29390.1_2, PK05588.2_2, PK00902.1, PK04919.1_3, PK20078.1_3, PK26201.1, PK09630.1, PK15691.2, PK28772.1_3, PK18465.2, PK09339.3, PK12001.1_3, PK19523.1_2, PK04300.1, PK20129.1_3, PK21993.1_3, PK23419.1_2, PK14898.1, PK02987.4_243, PK25834.1_55,
PK25834.1_60, PK01807.2, PK22088.1_4, PK26841.1_3, PK03722.2, PK09919.1, PK14274.1, PK04077.2, PK11504.1, PK04748.5, PK00490.1_6, PK17185.2_2, PK29627.1, PK09564.1, PK25834.1_23, PK25834.1_80, PK24456.1, PK04974.2_2, PK10836.16_5, PK10080.2, PK07023.1, PK09998.1_4, PK16360.5, PK20967.1, PK13565.1,
PK09833.2, PK13984.2, PK03090.1_3, PK10080.2_2, PK06903.1, PK25834.1_77, PK14666.1_4, PK02810.1, PK07635.1_2, PK07912.2_4, PK02315.1_4, PK17537.1_2, PK10153.1, PK08188.1_5, PK06724.2, PK27078.1, PK07466.1, PK00476.1, PK23926.1, PK26841.1_2, PK27184.1_2, PK20280.1_2, PK15188.1, PK03446.1, PK21720.1,
PK28649.1, PK14116.1, PK22168.1, PK19466.1, PK27531.1, PK08175.1_4, PK01855.1, PK27342.1, PK01105.1, PK01417.1_7, PK10983.21, PK09246.1, PK12707.4, PK06245.1_4, PK15267.1, PK14652.1, PK06209.3, PK25834.1_85, PK03300.2_2, PK01487.1_55, PK10359.1_4, PK11420.3, PK15819.1_2, PK17185.2, PK18846.1,
PK10923.1, PK24663.1, PK05169.1_2, PK20333.1_2, PK02315.1_3, PK24071.1_2, PK23236.1_2, PK15819.1, PK20536.1_3, PK17588.1, PK25064.1_2, PK04748.3, PK00876.5, PK08856.1, PK05588.1_2, PK01853.1, PK15281.1, PK04077.1, PK01853.1_2, PK04437.1_22, PK03058.1_11, PK01433.2, PK01301.1, PK22052.1, PK29622.1,
PK28549.1, PK08856.2, PK22736.2, PK19301.1, PK00263.2_2, PK21883.1, PK21284.1_2, PK17428.1_22, PK28772.1, PK18465.2_2, PK11834.1_2, PK27802.1, PK10530.1_2, PK06209.2, PK07186.1_2, PK08188.1_3, PK08140.2, PK17180.1_3, PK22028.1, PK02987.2_38, PK06209.1, PK04390.1, PK08238.1_3, PK11908.5, PK21242.1,
PK04493.1_2, PK00309.1, PK20800.1, PK07186.1, PK12815.1_2, PK04336.2, PK02482.2_2, PK21952.1_9, PK06569.2, PK00902.1_2, PK11908.11_2, PK00915.1_2, PK11572.1, PK29581.1, PK05772.1_2, PK02987.2_223, PK04702.1_6, PK01487.1_229, PK03090.1, PK24376.1_3, PK12349.1, PK28726.1_2, PK19255.3, PK13228.1, PK10639.2,
PK02529.2, PK12580.1_3, PK00546.2, PK24810.1_3, PK22147.1, PK09238.1, PK28804.1, PK12857.1, PK24663.2_2, PK26772.1, PK24719.1, PK20536.1_2, PK25005.1, PK09209.1, PK28772.1_4, PK19558.1, PK25834.1_73, PK21214.1, PK00915.4, PK01894.1_3, PK23644.2_2, PK07466.1_2, PK02102.1, PK10836.16_3, PK22080.1_2,
PK24548.1, PK17786.1_2, PK22848.1_2, PK06525.1, PK16225.1_3, PK18161.4, PK29390.1_4, PK19070.1_3, PK14673.1_3, PK13280.12, PK01125.1_2, PK08984.1, PK12617.1, PK23742.1_3, PK25834.1_21, PK19615.1, PK05309.2, PK11859.1_3, PK23247.1_2, PK01755.1, PK12415.1, PK25834.1_70, PK21993.1_2, PK01224.1, PK24810.1_4,
PK15921.1_5, PK08175.1_5, PK20536.1, PK03355.1_2, PK04748.5_3, PK05568.1, PK28726.1, PK15022.1, PK11216.1_2, PK25834.1_5, PK14571.1, PK25005.1_2, PK23448.1, PK29083.1_2, PK00119.1_2, PK14451.1_5, PK02249.2, PK17141.1_2, PK06986.2, PK07213.1_2, PK12815.1, PK11708.1_2, PK00539.1, PK02679.1, PK02249.3,
PK24068.3, PK15649.1, PK13520.1, PK08238.1_2, PK04300.1_2, PK06563.2, PK27319.2, PK01228.6_3, PK12061.1_3, PK25834.1_8, PK21214.1_6, PK23644.2, PK13971.1, PK20326.1, PK12061.1_2, PK03588.1_2, PK15857.1, PK11831.2, PK03058.1_7, PK17185.3_2, PK29387.2, PK01550.2, PK21408.1_2, PK08751.1, PK05588.1,
PK05980.1, PK21114.1_2, PK29442.1_4, PK16813.2, PK17268.1, PK11644.1, PK02987.4_135, PK10472.1, PK05169.1_3, PK00539.1_3, PK29082.1, PK02987.2_203, PK10639.1_2, PK10472.1_2, PK00915.3, PK11904.1, PK01970.1_29, PK16555.1_2, PK15614.1_2, PK00370.2_2, PK16820.1, PK00915.2, PK25834.1_56, PK07213.2_2, PK09408.2,
PK12061.1, PK04145.1, PK23188.1_3, PK11980.1_9, PK10305.1_3, PK25834.1_14, PK11023.1, PK17518.1_7, PK05980.2_2, PK10080.2_3, PK12629.1_2, PK18389.1, PK00465.2, PK02281.1, PK23844.1, PK04748.3_2, PK27388.1, PK20466.1, PK16379.1_4, PK12600.1, PK03292.1_4, PK01433.2_2, PK02059.1_2, PK02586.1, PK05980.2_3,
PK29622.1_3, PK25834.1_54, PK21284.1, PK16299.1_75, PK25834.1_19, PK10032.1, PK19791.1, PK05799.1, PK00370.2, PK04637.3, PK24810.1, PK12231.1, PK16167.1_5, PK06683.1_2, PK02987.4_264, PK16646.1_3, PK16299.1_81, PK28649.1_2, PK07513.1, PK14001.1_4, PK09085.1_3, PK14536.1, PK11977.1_2, PK16250.2_12, PK06986.1,
PK22621.1, PK20464.1_2, PK02482.2, PK03836.1_5, PK05343.1, PK10359.1, PK19813.3, PK22310.1_2, PK07040.1_14, PK07731.1_2, PK09998.1, PK07517.1, PK26906.1, PK05588.2, PK05559.1, PK03112.2_2, PK05586.2_3, PK17537.1, PK00921.3_2, PK25380.1, PK00702.1_2, PK16727.7, PK08156.1, PK09653.2, PK06563.1_2,
PK27501.1_4, PK00902.1_3, PK14652.1_2, PK21013.1, PK02680.1, PK24663.1_2, PK09653.3, PK01906.2_7, PK24780.1, PK05980.2, PK26020.1, PK22052.1_2, PK25120.1, PK24134.3, PK22230.1, PK01755.1_2, PK20007.1, PK20706.1, PK18081.1, PK25834.1_48, PK05385.3_2, PK09726.1_3, PK19719.1, PK08630.1, PK02987.4_47,
PK26680.1_4, PK19578.1, PK13978.2_2, PK06010.1_6

Regulon: PK16974.1 targets
